Alpha-ribazole biosynthesis in Ureibacillus antri

Class: Nucleoside biosynthesis. Proteins placed by automatic annotation (unreviewed entries).

Sub-pathway: alpha-ribazole from 5,6-dimethylbenzimidazole
Step 1 of 2: nicotinate-nucleotide--dimethylbenzimidazole phosphoribosyltransferase (EC 2.4.2.21). Genes: cobT (EK386_19355, A0A3S0P373)
  5,6-dimethylbenzimidazole + nicotinate beta-D-ribonucleotide = alpha-ribazole 5'-phosphate + nicotinate + H(+) [RHEA:11196]
